L-leucine degradation in Anolis carolinensis

Class: Amino-acid degradation. Proteins placed by automatic annotation (unreviewed entries).

Sub-pathway: (S)-3-hydroxy-3-methylglutaryl-CoA from 3-isovaleryl-CoA
Step 1 of 3: isovaleryl-CoA dehydrogenase (EC 1.3.8.4); short-chain acyl-CoA dehydrogenase (EC 1.3.8.1). Genes: ivd (A0A803U038)
  3-methylbutanoyl-CoA + oxidized [electron-transfer flavoprotein] + H(+) = 3-methylbut-2-enoyl-CoA + reduced [electron-transfer flavoprotein] [RHEA:12276]
  butanoyl-CoA + oxidized [electron-transfer flavoprotein] + H(+) = (2E)-butenoyl-CoA + reduced [electron-transfer flavoprotein] [RHEA:24004]
  pentanoyl-CoA + oxidized [electron-transfer flavoprotein] + H(+) = (2E)-pentenoyl-CoA + reduced [electron-transfer flavoprotein] [RHEA:43456]
  hexanoyl-CoA + oxidized [electron-transfer flavoprotein] + H(+) = (2E)-hexenoyl-CoA + reduced [electron-transfer flavoprotein] [RHEA:43464]
Step 1 of 3: isovaleryl-CoA dehydrogenase (EC 1.3.8.4); short-chain acyl-CoA dehydrogenase (EC 1.3.8.1). Genes: ivd (H9GKK3)
  3-methylbutanoyl-CoA + oxidized [electron-transfer flavoprotein] + H(+) = 3-methylbut-2-enoyl-CoA + reduced [electron-transfer flavoprotein] [RHEA:12276]
  butanoyl-CoA + oxidized [electron-transfer flavoprotein] + H(+) = (2E)-butenoyl-CoA + reduced [electron-transfer flavoprotein] [RHEA:24004]
  hexanoyl-CoA + oxidized [electron-transfer flavoprotein] + H(+) = (2E)-hexenoyl-CoA + reduced [electron-transfer flavoprotein] [RHEA:43464]
  pentanoyl-CoA + oxidized [electron-transfer flavoprotein] + H(+) = (2E)-pentenoyl-CoA + reduced [electron-transfer flavoprotein] [RHEA:43456]
Step 2 of 3: methylcrotonoyl-CoA carboxylase (EC 6.4.1.4). Genes: mccc2 (G1KJJ7), ENSACAG00000011610.4 (H9GHW7)
  3-methylbut-2-enoyl-CoA + hydrogencarbonate + ATP = 3-methyl-(2E)-glutaconyl-CoA + ADP + phosphate + H(+) [RHEA:13589]
